Anaplerotic Reactions in Pseudomonas yangmingensis DSM 24213
Subsystem of EMBL GEMs Pseudomonas yangmingensis DSM 24213, a genome-scale metabolic model of Pseudomonas yangmingensis DSM 24213. It holds 7 reactions and 7 genes.
The model file names no subsystems; reactions are grouped by the subsystem or pathway that their identifiers have in BiGG, VMH, KEGG or MetaCyc, so a group may be only a fragment of its pathway.

reaction | equation | compartment | EC | gene rule | PMID
ICL: Isocitrate lyase | Isocitrate → Glyoxylate + Succinate | cytosol | 4.1.3.1 | WP_093474137.1 | -
MALS: Malate synthase | Acetyl-CoA + Glyoxylate + H2O → CoA + H+ + L-Malate | cytosol | 2.3.3.9 | WP_093477740.1 | -
ME1: Malic enzyme (NAD) | L-Malate + NAD+ → CO2 + NADH + Pyruvate | cytosol | 1.1.1.39 | WP_093475560.1 | -
PPA: Inorganic diphosphatase | H2O + Diphosphate → H+ + 2 Phosphate | cytosol | 3.6.1.1 | WP_093471502.1 or WP_093476142.1 | -
PPA2: Inorganic triphosphatase | H2O + Inorganic triphosphate → H+ + Phosphate + Diphosphate | cytosol | 3.6.1.25 | WP_093476142.1 | -
PPC: Phosphoenolpyruvate carboxylase | CO2 + H2O + Phosphoenolpyruvate → H+ + Oxaloacetate + Phosphate | cytosol | 4.1.1.31 | WP_093471207.1 | -
PPCK: Phosphoenolpyruvate carboxykinase | ATP + Oxaloacetate → ADP + CO2 + Phosphoenolpyruvate | cytosol | 4.1.1.49 | WP_093472447.1 | -

Genes: WP_093474137.1, WP_093477740.1, WP_093475560.1, WP_093471502.1, WP_093476142.1, WP_093471207.1, WP_093472447.1